UDP-alpha-D-glucuronate biosynthesis in Verticiella sediminum

Class: Nucleotide-sugar biosynthesis. Proteins placed by automatic annotation (unreviewed entries).

Sub-pathway: UDP-alpha-D-glucuronate from UDP-alpha-D-glucose
Step 1 of 1: UDP-glucose 6-dehydrogenase (EC 1.1.1.22). Genes: FOZ76_02730 (A0A556B0I8)
  UDP-alpha-D-glucose + 2 NAD(+) + H2O = UDP-alpha-D-glucuronate + 2 NADH + 3 H(+) [RHEA:23596]
